MapMan bin: Cell division > DNA replication > preinitiation > origin recognition complex > component ORC3
Species: Physcomitrium patens
Database: MapMan bin assignment (MapMan store resource 542)
Identifier: 13.1.1.1.3
Parent bin: Cell division > DNA replication > preinitiation > origin recognition complex

Genes assigned to this bin (1):
- pp3c16_7630v3.1
